Succinyl-CoA degradation in Cercospora berteroae

Class: Ketone metabolism. Proteins placed by automatic annotation (unreviewed entries).

Sub-pathway: acetoacetyl-CoA from succinyl-CoA
Step 1 of 1: 3-oxoacid CoA-transferase (EC 2.8.3.5). Genes: CBER1_05928 (A0A2S6BSA0), CBER1_02392 (A0A2S6CI66)
  a 3-oxo acid + succinyl-CoA = a 3-oxoacyl-CoA + succinate [RHEA:24564]
